# Phenylalanine, tyrosine and tryptophan biosynthesis - Clostridium sporogenes
KEGG pathway cld00400
Organism: Clostridium sporogenes (Prokaryotes > Bacteria > Clostridia > Clostridium)
The steps and any description are KEGG's general ones. This genome's genes are matched to them by orthology.
Class: Metabolism > Amino acid metabolism

[Shikimate pathway, phosphoenolpyruvate + erythrose-4P => chorismate (module M00022, partly present)]
(1) Phosphoenolpyruvate + D-Erythrose 4-phosphate => 2-Dehydro-3-deoxy-D-arabino-heptonate 7-phosphate. Phosphoenolpyruvate + D-Erythrose 4-phosphate + H2O <=> 2-Dehydro-3-deoxy-D-arabino-heptonate 7-phosphate + Orthophosphate (R01826, EC 2.5.1.54). Catalysed by 3-deoxy-7-phosphoheptulonate synthase: aroA1 (CLSPO_c15030), aroF (CLSPO_c20040).
(2) 2-Dehydro-3-deoxy-D-arabino-heptonate 7-phosphate => 3-Dehydroquinate. 2-Dehydro-3-deoxy-D-arabino-heptonate 7-phosphate <=> 3-Dehydroquinate + Orthophosphate (R03083, EC 4.2.3.4). Catalysed by 3-dehydroquinate synthase: aroB (CLSPO_c15010), kanC (CLSPO_c21720).
(3) 3-Dehydroquinate <=> 3-Dehydroshikimate. 3-Dehydroquinate <=> 3-Dehydroshikimate + H2O (R03084, EC 4.2.1.10). Catalysed by 3-dehydroquinate dehydratase II: aroQ (CLSPO_c18910).
(4) 3-Dehydroshikimate <=> Shikimate. Reaction R02413. No gene is listed for this step.
(5) Shikimate => Shikimate 3-phosphate. ATP + Shikimate <=> ADP + Shikimate 3-phosphate (R02412, EC 2.7.1.71). Catalysed by shikimate kinase: aroK (CLSPO_c18920).
(6) Shikimate 3-phosphate <=> 5-O-(1-Carboxyvinyl)-3-phosphoshikimate. Phosphoenolpyruvate + Shikimate 3-phosphate <=> Orthophosphate + 5-O-(1-Carboxyvinyl)-3-phosphoshikimate (R03460, EC 2.5.1.19). Catalysed by 3-phosphoshikimate 1-carboxyvinyltransferase: aroA2 (CLSPO_c15040).
(7) 5-O-(1-Carboxyvinyl)-3-phosphoshikimate => Chorismate. 5-O-(1-Carboxyvinyl)-3-phosphoshikimate <=> Chorismate + Orthophosphate (R01714, EC 4.2.3.5). Catalysed by chorismate synthase: aroC (CLSPO_c31050).

[Further reactions]
  Chorismate <=> Prephenate (R01715, EC 5.4.99.5). Catalysed by chorismate mutase: CLSPO_c18000; chorismate mutase: CLSPO_c31010.
  Phenylpyruvate <=> L-Phenylalanine. L-Phenylalanine + 2-Oxoglutarate <=> Phenylpyruvate + L-Glutamate (R00694, EC 2.6.1.1, 2.6.1.9). Catalysed by aspartate aminotransferase: aspB1 (CLSPO_c17940), aspB2 (CLSPO_c24980); histidinol-phosphate aminotransferase: hisC (CLSPO_c16140); aspartate aminotransferase: CLSPO_c10150.
  3-(4-Hydroxyphenyl)pyruvate <=> L-Tyrosine. L-Tyrosine + 2-Oxoglutarate <=> 3-(4-Hydroxyphenyl)pyruvate + L-Glutamate (R00734, EC 2.6.1.1, 2.6.1.9). Catalysed by aspartate aminotransferase: aspB1, aspB2; histidinol-phosphate aminotransferase: hisC; aspartate aminotransferase: CLSPO_c10150.
